One subsystem of AGORA2 Bacteroides fragilis ERR2221298, a genome-scale metabolic model of Bacteroides fragilis ERR2221298, version 2.01: 138 reactions and 99 genes.

reaction | equation | compartment | EC | gene rule | PMID
Demand for ATP, Cytosolic | ATP + H2O => ADP + H+ + phosphate | cytosol | - | - | -
DNA replication | => DNA replication | cytosol | - | ERR2221298.contigs.RAST.CDS.1649 and unknown genes and ERR2221298.contigs.RAST.CDS.368 and ERR2221298.contigs.RAST.CDS.4485 and ERR2221298.contigs.RAST.CDS.2443 and unknown gene and ERR2221298.contigs.RAST.CDS.1780 and unknown gene and ERR2221298.contigs.RAST.CDS.2853 and unknown genes and ERR2221298.contigs.RAST.CDS.2690 and ERR2221298.contigs.RAST.CDS.658 and ERR2221298.contigs.RAST.CDS.94 and ERR2221298.contigs.RAST.CDS.1981 and (ERR2221298.contigs.RAST.CDS.333 or ERR2221298.contigs.RAST.CDS.4175 or ERR2221298.contigs.RAST.CDS.875 or ERR2221298.contigs.RAST.CDS.54) and unknown gene and ERR2221298.contigs.RAST.CDS.4470 and ERR2221298.contigs.RAST.CDS.4477 and ERR2221298.contigs.RAST.CDS.2992 and ERR2221298.contigs.RAST.CDS.3641 and ERR2221298.contigs.RAST.CDS.3370 | -
Protein biosynthesis | => Protein biosynthesis | cytosol | - | ERR2221298.contigs.RAST.CDS.1592 and unknown gene and ERR2221298.contigs.RAST.CDS.1618 and ERR2221298.contigs.RAST.CDS.1534 and ERR2221298.contigs.RAST.CDS.1619 and ERR2221298.contigs.RAST.CDS.1602 and ERR2221298.contigs.RAST.CDS.2148 and unknown gene and ERR2221298.contigs.RAST.CDS.96 and ERR2221298.contigs.RAST.CDS.1610 and ERR2221298.contigs.RAST.CDS.1219 and ERR2221298.contigs.RAST.CDS.1633 and ERR2221298.contigs.RAST.CDS.2599 and ERR2221298.contigs.RAST.CDS.1616 and ERR2221298.contigs.RAST.CDS.1612 and ERR2221298.contigs.RAST.CDS.1617 and ERR2221298.contigs.RAST.CDS.1607 and ERR2221298.contigs.RAST.CDS.3876 and ERR2221298.contigs.RAST.CDS.2691 and ERR2221298.contigs.RAST.CDS.2886 and ERR2221298.contigs.RAST.CDS.1606 and ERR2221298.contigs.RAST.CDS.2339 and ERR2221298.contigs.RAST.CDS.3387 and unknown gene and ERR2221298.contigs.RAST.CDS.976 and ERR2221298.contigs.RAST.CDS.1826 and ERR2221298.contigs.RAST.CDS.1238 and ERR2221298.contigs.RAST.CDS.691 and ERR2221298.contigs.RAST.CDS.1613 and ERR2221298.contigs.RAST.CDS.1645 and ERR2221298.contigs.RAST.CDS.1615 and ERR2221298.contigs.RAST.CDS.1590 and ERR2221298.contigs.RAST.CDS.1214 and ERR2221298.contigs.RAST.CDS.1535 and ERR2221298.contigs.RAST.CDS.244 and ERR2221298.contigs.RAST.CDS.1632 and ERR2221298.contigs.RAST.CDS.1599 and ERR2221298.contigs.RAST.CDS.1604 and ERR2221298.contigs.RAST.CDS.1611 and ERR2221298.contigs.RAST.CDS.3354 and ERR2221298.contigs.RAST.CDS.1640 and ERR2221298.contigs.RAST.CDS.4504 and ERR2221298.contigs.RAST.CDS.1621 and ERR2221298.contigs.RAST.CDS.1605 and ERR2221298.contigs.RAST.CDS.1631 and ERR2221298.contigs.RAST.CDS.1593 and ERR2221298.contigs.RAST.CDS.1215 and ERR2221298.contigs.RAST.CDS.1532 and ERR2221298.contigs.RAST.CDS.2341 and ERR2221298.contigs.RAST.CDS.1888 and ERR2221298.contigs.RAST.CDS.1291 and ERR2221298.contigs.RAST.CDS.4503 and ERR2221298.contigs.RAST.CDS.1595 and ERR2221298.contigs.RAST.CDS.2301 and ERR2221298.contigs.RAST.CDS.1600 and ERR2221298.contigs.RAST.CDS.1614 and ERR2221298.contigs.RAST.CDS.1594 and ERR2221298.contigs.RAST.CDS.4451 and ERR2221298.contigs.RAST.CDS.3386 and ERR2221298.contigs.RAST.CDS.3715 and ERR2221298.contigs.RAST.CDS.4388 and ERR2221298.contigs.RAST.CDS.3388 and ERR2221298.contigs.RAST.CDS.2955 and ERR2221298.contigs.RAST.CDS.1601 and ERR2221298.contigs.RAST.CDS.1608 and ERR2221298.contigs.RAST.CDS.2340 and unknown genes and ERR2221298.contigs.RAST.CDS.1603 and ERR2221298.contigs.RAST.CDS.1213 and ERR2221298.contigs.RAST.CDS.2497 and ERR2221298.contigs.RAST.CDS.278 and ERR2221298.contigs.RAST.CDS.1622 and ERR2221298.contigs.RAST.CDS.3430 and ERR2221298.contigs.RAST.CDS.1609 and ERR2221298.contigs.RAST.CDS.3677 | -
RNA transcription | => RNA transcription | cytosol | - | ERR2221298.contigs.RAST.CDS.1591 and ERR2221298.contigs.RAST.CDS.2747 and unknown gene and ERR2221298.contigs.RAST.CDS.1630 and ERR2221298.contigs.RAST.CDS.2663 and unknown genes and ERR2221298.contigs.RAST.CDS.3180 and ERR2221298.contigs.RAST.CDS.4476 and ERR2221298.contigs.RAST.CDS.2617 and unknown gene and ERR2221298.contigs.RAST.CDS.2889 and ERR2221298.contigs.RAST.CDS.1629 | -
Boundary reactions, cytosol, leaves the system: 4-Hydroxy-benzyl alcohol; 5-deoxyribose; 5-Methylthio-D-ribose.
Boundary reactions, extracellular space, both ways: meso-2,6-Diaminoheptanedioate; 2-Oxobutanoate; 4-Aminobutanoate; 7-Dehydrochenodeoxycholate; 3alpha,12alpha-Dihydroxy-7-oxo-5beta-cholanate; chenodeoxycholate; lithocholate; Tyr-194 of apo-glycogenin protein (primer for glycogen synthesis); Acetate; N-acetylneuraminate; Adenine; Adenosine; Adenosylcobalamin; L-alanine; Amylopectin, 900 repeat units; amylose (n=300 repeat units, alpha-1,4-glc); L-arabinose; Arabinoxylan; Arabinotriose; L-arginine; Arsenobetaine; benzoate; Benzamide; calcium(2+); Cob(I)alamin; Cob(II)alamin; Cadmium; Cholate; Citrate; Chloride; Carbon dioxide; Co2+; chromate; crotonobetaine; Cu2+; L-cysteine; Cytidine; 2-deoxyadenosine; deoxycholic acid; Deoxycytidine; Dextrin; Deoxyguanosine; Deoxyinosine; Dimethylamine; Deoxyuridine; Fe2+; Fe3+; Formate; D-Fructose; Fumarate; D-Galactose; D-Galacturonate; D-Glucosamine; gamma-butyrobetaine; glycolaldehyde; D-glucose; D-glucuronate; L-glutamate; glycine betaine; Glycerol; glycogen, structure 2 (glycogenin-1,6-{7[1,4-Glc], 4[1,4-Glc]}); glycogen, structure 4 (glycogenin-1,6-{2[1,4-Glc], [1,4-Glc]}); glycogen, structure 5 (glycogenin-2[1,4-Glc]); Guanosine; Oxidized glutathione; proton; Hydrogen; Water; Hydrogen sulfide; Hg2+; Hypoxanthine; Indole; Inosine; Isobutyrate, 2-Methylpropanoate; Isocaproate; Isovalerate, 3-Methylbutanoate; potassium; Kestose (2 fru, 1 glc inulin-type fructo-oligosaccharide); Kestopentaose (4 fru, 1 glc inulin-type fructo-oligosaccharide); Kestotetraose (3 fru, 1 glc inulin-type fructo-oligosaccharide); D-lactate; L-lactate; Lactose; L-leucine; L-lysine; Maltose; maltotriose; D-Mannose; mannotriose (beta-1,4); Melibiose; L-methionine; magnesium; Mn2+; Menaquinone 7; Menaquinone 8; Sodium; Ammonium; O2; phenylacetate; Lead; L-phenylalanine; Protoheme; hydrogenphosphate; Propionate; Diphosphate; L-proline; Putrescine; Pyruvate; Raffinose; L-serine; sulfate; Spermidine; starch, structure 1 (1,6-{7[1,4-Glc], 4[1,4-Glc]}); starch, structure 2 (1,6-{2[1,4-Glc], [1,4-Glc]}); Stachyose; Succinate; Sucrose; Thymidine; L-tryptophan; thiosulfate(2-); tetradecanoate (n-C14:0); uracil; Urea; Uridine; L-valine; Xanthine; aldehydo-D-xylose; Xylooligosaccharide, xylotetraose; Zinc.
Boundary reactions, cytosol, both ways: Produced biomass; Reduced glutathione.

Genes: ERR2221298.contigs.RAST.CDS.1649, ERR2221298.contigs.RAST.CDS.368, ERR2221298.contigs.RAST.CDS.4485, ERR2221298.contigs.RAST.CDS.2443, ERR2221298.contigs.RAST.CDS.1780, ERR2221298.contigs.RAST.CDS.2853, ERR2221298.contigs.RAST.CDS.2690, ERR2221298.contigs.RAST.CDS.658, ERR2221298.contigs.RAST.CDS.94, ERR2221298.contigs.RAST.CDS.1981, ERR2221298.contigs.RAST.CDS.333, ERR2221298.contigs.RAST.CDS.4175, ERR2221298.contigs.RAST.CDS.875, ERR2221298.contigs.RAST.CDS.54, ERR2221298.contigs.RAST.CDS.4470, ERR2221298.contigs.RAST.CDS.4477, ERR2221298.contigs.RAST.CDS.2992, ERR2221298.contigs.RAST.CDS.3641, ERR2221298.contigs.RAST.CDS.3370, ERR2221298.contigs.RAST.CDS.1592, ERR2221298.contigs.RAST.CDS.1618, ERR2221298.contigs.RAST.CDS.1534, ERR2221298.contigs.RAST.CDS.1619, ERR2221298.contigs.RAST.CDS.1602, ERR2221298.contigs.RAST.CDS.2148, ERR2221298.contigs.RAST.CDS.96, ERR2221298.contigs.RAST.CDS.1610, ERR2221298.contigs.RAST.CDS.1219, ERR2221298.contigs.RAST.CDS.1633, ERR2221298.contigs.RAST.CDS.2599, ERR2221298.contigs.RAST.CDS.1616, ERR2221298.contigs.RAST.CDS.1612, ERR2221298.contigs.RAST.CDS.1617, ERR2221298.contigs.RAST.CDS.1607, ERR2221298.contigs.RAST.CDS.3876, ERR2221298.contigs.RAST.CDS.2691, ERR2221298.contigs.RAST.CDS.2886, ERR2221298.contigs.RAST.CDS.1606, ERR2221298.contigs.RAST.CDS.2339, ERR2221298.contigs.RAST.CDS.3387, ERR2221298.contigs.RAST.CDS.976, ERR2221298.contigs.RAST.CDS.1826, ERR2221298.contigs.RAST.CDS.1238, ERR2221298.contigs.RAST.CDS.691, ERR2221298.contigs.RAST.CDS.1613, ERR2221298.contigs.RAST.CDS.1645, ERR2221298.contigs.RAST.CDS.1615, ERR2221298.contigs.RAST.CDS.1590, ERR2221298.contigs.RAST.CDS.1214, ERR2221298.contigs.RAST.CDS.1535, ERR2221298.contigs.RAST.CDS.244, ERR2221298.contigs.RAST.CDS.1632, ERR2221298.contigs.RAST.CDS.1599, ERR2221298.contigs.RAST.CDS.1604, ERR2221298.contigs.RAST.CDS.1611, ERR2221298.contigs.RAST.CDS.3354, ERR2221298.contigs.RAST.CDS.1640, ERR2221298.contigs.RAST.CDS.4504, ERR2221298.contigs.RAST.CDS.1621, ERR2221298.contigs.RAST.CDS.1605, ERR2221298.contigs.RAST.CDS.1631, ERR2221298.contigs.RAST.CDS.1593, ERR2221298.contigs.RAST.CDS.1215, ERR2221298.contigs.RAST.CDS.1532, ERR2221298.contigs.RAST.CDS.2341, ERR2221298.contigs.RAST.CDS.1888, ERR2221298.contigs.RAST.CDS.1291, ERR2221298.contigs.RAST.CDS.4503, ERR2221298.contigs.RAST.CDS.1595, ERR2221298.contigs.RAST.CDS.2301, ERR2221298.contigs.RAST.CDS.1600, ERR2221298.contigs.RAST.CDS.1614, ERR2221298.contigs.RAST.CDS.1594, ERR2221298.contigs.RAST.CDS.4451, ERR2221298.contigs.RAST.CDS.3386, ERR2221298.contigs.RAST.CDS.3715, ERR2221298.contigs.RAST.CDS.4388, ERR2221298.contigs.RAST.CDS.3388, ERR2221298.contigs.RAST.CDS.2955, ERR2221298.contigs.RAST.CDS.1601, ERR2221298.contigs.RAST.CDS.1608, ERR2221298.contigs.RAST.CDS.2340, ERR2221298.contigs.RAST.CDS.1603, ERR2221298.contigs.RAST.CDS.1213, ERR2221298.contigs.RAST.CDS.2497, ERR2221298.contigs.RAST.CDS.278, ERR2221298.contigs.RAST.CDS.1622, ERR2221298.contigs.RAST.CDS.3430, ERR2221298.contigs.RAST.CDS.1609, ERR2221298.contigs.RAST.CDS.3677, ERR2221298.contigs.RAST.CDS.1591, ERR2221298.contigs.RAST.CDS.2747, ERR2221298.contigs.RAST.CDS.1630, ERR2221298.contigs.RAST.CDS.2663, ERR2221298.contigs.RAST.CDS.3180, ERR2221298.contigs.RAST.CDS.4476, ERR2221298.contigs.RAST.CDS.2617, ERR2221298.contigs.RAST.CDS.2889, ERR2221298.contigs.RAST.CDS.1629

Subsystem: Exchange/demand reaction